MapMan bin: Carbohydrate metabolism > oxidative pentose phosphate pathway > oxidative phase > glucose-6-phosphate dehydrogenase
Species: Lupinus albus
Database: MapMan bin assignment (PLAZA 5.0)
Identifier: 3.9.1.1
Parent bin: Carbohydrate metabolism > oxidative pentose phosphate pathway > oxidative phase

Genes assigned to this bin (7):
Lalb_Chr21g0317591, Lalb_Chr14g0363041, Lalb_Chr02g0157911, Lalb_Chr17g0336381, Lalb_Chr15g0077711, Lalb_Chr04g0258021, Lalb_Chr01g0013241
